XMP biosynthesis via de novo pathway in Candidatus Neomicrothrix parvicella RN1

Class: Purine metabolism. Proteins placed by automatic annotation (unreviewed entries).

Sub-pathway: XMP from IMP
Step 1 of 1: IMP dehydrogenase (EC 1.1.1.205). Genes: guaB (BN381_210084, R4YY06)
  IMP + NAD(+) + H2O = XMP + NADH + H(+) [RHEA:11708]
